Chorismate biosynthesis in Rufibacter latericius

Class: Metabolic intermediate biosynthesis. Proteins placed by automatic annotation (unreviewed entries).

Sub-pathway: chorismate from D-erythrose 4-phosphate and phosphoenolpyruvate
Step 3 of 7: 3-dehydroquinate dehydratase (EC 4.2.1.10). Genes: aroQ (EFB08_01170, A0A3M9N0C7)
  3-dehydroquinate = 3-dehydroshikimate + H2O [RHEA:21096]
Step 5 of 7: shikimate kinase (EC 2.7.1.71). Genes: aroK (EFB08_09185, A0A3M9MTE9)
  shikimate + ATP = 3-phosphoshikimate + ADP + H(+) [RHEA:13121]
Step 6 of 7: 3-phosphoshikimate 1-carboxyvinyltransferase (EC 2.5.1.19). Genes: aroA (EFB08_00750, A0A3M9N011)
  3-phosphoshikimate + phosphoenolpyruvate = 5-O-(1-carboxyvinyl)-3-phosphoshikimate + phosphate [RHEA:21256]
Step 7 of 7: chorismate synthase (EC 4.2.3.5). Genes: aroC (EFB08_13470, A0A3M9MJY1)
  5-O-(1-carboxyvinyl)-3-phosphoshikimate = chorismate + phosphate [RHEA:21020]
